Transport, Inner Membrane in Pseudorhodobacter ferrugineus DSM 5888
Subsystem of EMBL GEMs Pseudorhodobacter ferrugineus DSM 5888, a genome-scale metabolic model of Pseudorhodobacter ferrugineus DSM 5888. It holds 114 reactions and 69 genes.
The model file names no subsystems; reactions are grouped by the subsystem or pathway that their identifiers have in BiGG, VMH, KEGG or MetaCyc, so a group may be only a fragment of its pathway.

1. 1,2 diacylglycerol transport via flipping (periplasm to cytoplasm, n-C16:1)
   1,2-Diacyl-sn-glycerol (dihexadec-9-enoyl, n-C16:1) [periplasm] → 1,2-Diacyl-sn-glycerol (dihexadec-9-enoyl, n-C16:1) [cytosol]

2. (R)-Propane-1,2-diol facilitated transport (periplasm)
   (R)-Propane-1,2-diol [periplasm] ⇌ (R)-Propane-1,2-diol [cytosol]

3. 2-Acyl-sn-glycero-3-phosphoethanolamine (n-C12:0) transporter via facilitated diffusion (periplasm)
   2-Acyl-sn-glycero-3-phosphoethanolamine (n-C12:0) [periplasm] → 2-Acyl-sn-glycero-3-phosphoethanolamine (n-C12:0) [cytosol]

4. 2-Acyl-sn-glycero-3-phosphoethanolamine (n-C14:0) transporter via facilitated diffusion (periplasm)
   2-Acyl-sn-glycero-3-phosphoethanolamine (n-C14:0) [periplasm] → 2-Acyl-sn-glycero-3-phosphoethanolamine (n-C14:0) [cytosol]

5. 2-Acyl-sn-glycero-3-phosphoethanolamine (n-C14:1) transporter via facilitated diffusion (periplasm)
   2-Acyl-sn-glycero-3-phosphoethanolamine (n-C14:1) [periplasm] → 2-Acyl-sn-glycero-3-phosphoethanolamine (n-C14:1) [cytosol]

6. 2-Acyl-sn-glycero-3-phosphoethanolamine (n-C16:0) transporter via facilitated diffusion (periplasm)
   2-Acyl-sn-glycero-3-phosphoethanolamine (n-C16:0) [periplasm] → 2-Acyl-sn-glycero-3-phosphoethanolamine (n-C16:0) [cytosol]

7. 2-Acyl-sn-glycero-3-phosphoethanolamine (n-C18:0) transporter via facilitated diffusion (periplasm)
   2-Acyl-sn-glycero-3-phosphoethanolamine (n-C18:0) [periplasm] → 2-Acyl-sn-glycero-3-phosphoethanolamine (n-C18:0) [cytosol]

8. 2DHGLCNkt tpp
   H+ [periplasm] + 2-Dehydro-D-gluconate [periplasm] → H+ [cytosol] + 2-Dehydro-D-gluconate [cytosol]

9. H+/Isovalerate symport (periplasm)
   H+ [periplasm] + 3-Methylbutanoic acid [periplasm] → H+ [cytosol] + 3-Methylbutanoic acid [cytosol]
   Genes: WP_022704448.1

10. Na+/Isovalerate symport (periplasm)
   Sodium [periplasm] + 3-Methylbutanoic acid [periplasm] → Sodium [cytosol] + 3-Methylbutanoic acid [cytosol]
   Genes: WP_022704448.1

11. 3OXOADPt LPAREN pp RPAREN
   H+ [periplasm] + 3-Oxoadipate [periplasm] ⇌ H+ [cytosol] + 3-Oxoadipate [cytosol]

12. 4-hydroxybenzoaldehyde transport in via proton symport  (periplasm)
   H+ [periplasm] + 4-Hydroxybenzaldehyde [periplasm] → H+ [cytosol] + 4-Hydroxybenzaldehyde [cytosol]

13. 4 hydroxyphenylacetate transport in via proton symport periplasm
   H+ [periplasm] + 4-Hydroxyphenylacetate [periplasm] → H+ [cytosol] + 4-Hydroxyphenylacetate [cytosol]
   Genes: WP_022705510.1

14. Acetate reversible transport via proton symport (periplasm)
   Acetate [periplasm] + H+ [periplasm] ⇌ Acetate [cytosol] + H+ [cytosol]
   Genes: WP_022704448.1

15. Na+/Acetate symport (periplasm)
   Acetate [periplasm] + Sodium [periplasm] ⇌ Acetate [cytosol] + Sodium [cytosol]
   Genes: WP_022704448.1

16. D-alanyl-D-alanine (DalaDala) transport via ABC system (periplasm)
   ATP [cytosol] + H2O [cytosol] + D-Alanyl-D-alanine [periplasm] → ADP [cytosol] + D-Alanyl-D-alanine [cytosol] + H+ [cytosol] + Phosphate [cytosol]

17. Arsenite transporter via sodium antiport (periplasm)
   Arsenite [cytosol] + Sodium [periplasm] → Sodium [cytosol] + Arsenite [periplasm]
   Genes: WP_022705612.1

18. L-aspartate transport via ABC system (periplasm), EC 3.6.3.21
   ATP [cytosol] + H2O [cytosol] + L-Aspartate [periplasm] → ADP [cytosol] + L-Aspartate [cytosol] + H+ [cytosol] + Phosphate [cytosol]
   Genes: WP_022704908.1 and WP_022704909.1 and WP_022704910.1 and WP_028914102.1

19. Butanesulfonate transport via ABC system (periplasm)
   ATP [cytosol] + H2O [cytosol] + Butanesulfonate [periplasm] → ADP [cytosol] + Butanesulfonate [cytosol] + H+ [cytosol] + Phosphate [cytosol]

20. Butyrate transport via proton symport, reversible (periplasm)
   Butyrate (n-C4:0) [periplasm] + H+ [periplasm] ⇌ Butyrate (n-C4:0) [cytosol] + H+ [cytosol]
   Genes: WP_022704448.1

21. Butyrate transport via sodium symport (periplasm)
   Butyrate (n-C4:0) [periplasm] + Sodium [periplasm] → Butyrate (n-C4:0) [cytosol] + Sodium [cytosol]
   Genes: WP_022704448.1

22. Benzaldehyde transport in via proton symport (periplasm)
   H+ [periplasm] + Benzaldehyde [periplasm] → H+ [cytosol] + Benzaldehyde [cytosol]

23. Benzoate transport in via proton symport (periplasm)
   H+ [periplasm] + Benzoate [periplasm] → H+ [cytosol] + Benzoate [cytosol]
   Genes: WP_022704254.1

24. CO2 transporter via diffusion (periplasm)
   CO2 [periplasm] ⇌ CO2 [cytosol]
   Genes: none (spontaneous)

25. D-arabinose transport via proton antiport (periplasm)
   H+ [periplasm] + D Arabinose [cytosol] → H+ [cytosol] + D Arabinose [periplasm]
   Genes: WP_022705243.1

26. D-lactate transport via proton symport (periplasm)
   H+ [periplasm] + D-Lactate [periplasm] ⇌ H+ [cytosol] + D-Lactate [cytosol]
   Genes: WP_022702404.1

27. 1-deoxy-d-xyluose transport
   H+ [periplasm] + 1-deoxy-D-xylulose [periplasm] → 1-deoxy-D-xylulose [cytosol] + H+ [cytosol]

28. Ethanesulfonate transport via ABC system (periplasm)
   ATP [cytosol] + H2O [cytosol] + Ethanesulfonate [periplasm] → ADP [cytosol] + Ethanesulfonate [cytosol] + H+ [cytosol] + Phosphate [cytosol]

29. Ethanol reversible transport via diffusion (periplasm)
   Ethanol [periplasm] ⇌ Ethanol [cytosol]
   Genes: none (spontaneous)

30. Iron (II) transport via ABC system (GTP) (periplasm)
   GTP [cytosol] + H2O [cytosol] + Fe2+ [periplasm] → Fe2+ [cytosol] + GDP [cytosol] + H+ [cytosol] + Phosphate [cytosol]
   Genes: WP_081647665.1

31. Iron (III) transport via ABC system (GTP) (periplasm)
   GTP [cytosol] + H2O [cytosol] + Fe3+ [periplasm] → Fe3+ [cytosol] + GDP [cytosol] + H+ [cytosol] + Phosphate [cytosol]
   Genes: WP_081647665.1

32. Enterochelin transport2 via ABC system periplasm
   ATP [cytosol] + Enterochelin [cytosol] + H2O [cytosol] → ADP [cytosol] + H+ [cytosol] + Phosphate [cytosol] + Enterochelin [periplasm]
   Genes: WP_081647618.1

33. L-galactonate transport via proton symport (periplasm)
   L-Galactonate [periplasm] + H+ [periplasm] → L-Galactonate [cytosol] + H+ [cytosol]

34. D-glucose transport via ABC system (periplasm), EC 3.6.3.17
   ATP [cytosol] + H2O [cytosol] + D-Glucose [periplasm] → ADP [cytosol] + D-Glucose [cytosol] + H+ [cytosol] + Phosphate [cytosol]
   Genes: WP_022702898.1 and WP_022704245.1 and WP_022704246.1 and WP_022704247.1

35. L-glutamate transport via ABC system (periplasm), EC 3.6.3.21
   ATP [cytosol] + H2O [cytosol] + L-Glutamate [periplasm] → ADP [cytosol] + L-Glutamate [cytosol] + H+ [cytosol] + Phosphate [cytosol]
   Genes: WP_022704908.1 and WP_022704909.1 and WP_022704910.1 and WP_028914102.1

36. Glycine betaine transport via ABC system (periplasm)
   ATP [cytosol] + H2O [cytosol] + Glycine betaine [periplasm] → ADP [cytosol] + Glycine betaine [cytosol] + H+ [cytosol] + Phosphate [cytosol]
   Genes: WP_022702958.1 and WP_022702960.1 and WP_028913689.1

37. Glycerol-3-phosphate : phosphate antiporter (periplasm)
   Phosphate [cytosol] + Glycerol 3-phosphate [periplasm] → Glycerol 3-phosphate [cytosol] + Phosphate [periplasm]

38. Glycolate transport via proton symport, reversible (periplasm)
   Glycolate [periplasm] + H+ [periplasm] ⇌ Glycolate [cytosol] + H+ [cytosol]
   Genes: WP_022702404.1

39. Glycerol transport via channel (periplasm)
   Glycerol [cytosol] ⇌ Glycerol [periplasm]
   Genes: none (spontaneous)

40. Reduced glutathione via ABC system (periplasm)
   ATP [cytosol] + H2O [cytosol] + Reduced glutathione [periplasm] → ADP [cytosol] + Reduced glutathione [cytosol] + H+ [cytosol] + Phosphate [cytosol]
   Genes: (WP_022703421.1 and WP_022703422.1 and WP_022704332.1 and WP_022705142.1) or (WP_022703421.1 and WP_022704332.1 and WP_022705142.1 and WP_028914148.1) or (WP_022704332.1 and WP_022705140.1 and WP_022705142.1 and WP_028914148.1)

41. Bicarbonate transport (Na/HCO3 cotransport periplasme)
   Sodium [periplasm] + Bicarbonate [periplasm] → Bicarbonate [cytosol] + Sodium [cytosol]
   Genes: WP_022702437.1

42. H2O transport via diffusion (periplasm)
   H2O [periplasm] ⇌ H2O [cytosol]
   Genes: WP_022703741.1 (can also be spontaneous)

43. H2s transport (periplasm)
   Hydrogen sulfide [cytosol] → Hydrogen sulfide [periplasm]
   Genes: none (spontaneous)

44. Hexanoate transport via proton symport, reversible (periplasm)
   H+ [periplasm] + Hexanoate (n-C6:0) [periplasm] ⇌ H+ [cytosol] + Hexanoate (n-C6:0) [cytosol]

45. L-histidine transport via ABC system (periplasm), EC 3.6.3.21
   ATP [cytosol] + H2O [cytosol] + L-Histidine [periplasm] → ADP [cytosol] + H+ [cytosol] + L-Histidine [cytosol] + Phosphate [cytosol]
   Genes: (WP_022702714.1 and WP_022705070.1) or (WP_022702949.1 and WP_022702950.1 and WP_022704020.1 and WP_028913914.1) or (WP_022702949.1 and WP_022704020.1 and WP_022704021.1 and WP_028913914.1) or (WP_022704908.1 and WP_022704909.1 and WP_022704910.1 and WP_028914102.1)

46. L-histidine reversible transport via proton symport (periplasm)
   H+ [periplasm] + L-Histidine [periplasm] ⇌ H+ [cytosol] + L-Histidine [cytosol]

47. L-isoleucine transport via ABC system (periplasm)
   ATP [cytosol] + H2O [cytosol] + L-Isoleucine [periplasm] → ADP [cytosol] + H+ [cytosol] + L-Isoleucine [cytosol] + Phosphate [cytosol]
   Genes: WP_022704908.1 and WP_022704909.1 and WP_022704910.1 and WP_028914102.1

48. Isethionate transport via ABC system (periplasm)
   ATP [cytosol] + H2O [cytosol] + Isethionic acid [periplasm] → ADP [cytosol] + H+ [cytosol] + Isethionic acid [cytosol] + Phosphate [cytosol]

49. KDO(2)-lipid IV A transport via ABC system (periplasm)
   ATP [cytosol] + H2O [cytosol] + KDO(2)-lipid IV(A) [cytosol] → ADP [cytosol] + H+ [cytosol] + Phosphate [cytosol] + KDO(2)-lipid IV(A) [periplasm]
   Genes: WP_022705190.1

50. L-leucine transport via ABC system (periplasm)
   ATP [cytosol] + H2O [cytosol] + L-Leucine [periplasm] → ADP [cytosol] + H+ [cytosol] + L-Leucine [cytosol] + Phosphate [cytosol]
   Genes: (WP_022702409.1 and WP_022703443.1 and WP_022703669.1 and WP_081647620.1) or (WP_022704908.1 and WP_022704909.1 and WP_022704910.1 and WP_028914102.1)

51. Methanol reversible transport via diffusion (periplasm)
   Methanol [periplasm] ⇌ Methanol [cytosol]
   Genes: none (spontaneous)

52. L-methionine transport via ABC system (periplasm)
   ATP [cytosol] + H2O [cytosol] + L-Methionine [periplasm] → ADP [cytosol] + H+ [cytosol] + L-Methionine [cytosol] + Phosphate [cytosol]
   Genes: (WP_022702748.1 and WP_022702749.1) or (WP_022704908.1 and WP_022704909.1 and WP_022704910.1 and WP_028914102.1)

53. NMN permease (periplasm)
   NMN [periplasm] → NMN [cytosol]
   Genes: WP_028913641.1

54. Ornithine transport via ABC system (periplasm), EC 3.6.3.21
   ATP [cytosol] + H2O [cytosol] + Ornithine [periplasm] → ADP [cytosol] + H+ [cytosol] + Ornithine [cytosol] + Phosphate [cytosol]
   Genes: (WP_022702949.1 and WP_022702950.1 and WP_022704020.1 and WP_028913914.1) or (WP_022702949.1 and WP_022704020.1 and WP_022704021.1 and WP_028913914.1) or (WP_022704020.1 and WP_022704021.1 and WP_022704022.1 and WP_028913914.1)

55. Oxalate:Formate antiporter (periplasm)
   Formate [cytosol] + Oxalate [periplasm] ⇌ Oxalate [cytosol] + Formate [periplasm]

56. Phosphatidate transport via ABC system (n-C12:0, periplasm)
   ATP [cytosol] + H2O [cytosol] + 1,2-didodecanoyl-sn-glycerol 3-phosphate [cytosol] → ADP [cytosol] + H+ [cytosol] + Phosphate [cytosol] + 1,2-didodecanoyl-sn-glycerol 3-phosphate [periplasm]
   Genes: WP_022705190.1

57. Phosphatidate transport via ABC system (n-C14:0, periplasm)
   ATP [cytosol] + H2O [cytosol] + 1,2-ditetradecanoyl-sn-glycerol 3-phosphate [cytosol] → ADP [cytosol] + H+ [cytosol] + Phosphate [cytosol] + 1,2-ditetradecanoyl-sn-glycerol 3-phosphate [periplasm]
   Genes: WP_022705190.1

58. Phosphatidate transport via ABC system (n-C14:1, periplasm)
   ATP [cytosol] + H2O [cytosol] + 1,2-ditetradec-7-enoyl-sn-glycerol 3-phosphate [cytosol] → ADP [cytosol] + H+ [cytosol] + Phosphate [cytosol] + 1,2-ditetradec-7-enoyl-sn-glycerol 3-phosphate [periplasm]
   Genes: WP_022705190.1

59. Phosphatidate transport via ABC system (n-C16:0, periplasm)
   ATP [cytosol] + H2O [cytosol] + 1,2-dihexadecanoyl-sn-glycerol 3-phosphate [cytosol] → ADP [cytosol] + H+ [cytosol] + Phosphate [cytosol] + 1,2-dihexadecanoyl-sn-glycerol 3-phosphate [periplasm]
   Genes: WP_022705190.1

60. Phosphatidate transport via ABC system (n-C16:1, periplasm)
   ATP [cytosol] + H2O [cytosol] + 1,2-dihexadec-9-enoyl-sn-glycerol 3-phosphate [cytosol] → ADP [cytosol] + H+ [cytosol] + Phosphate [cytosol] + 1,2-dihexadec-9-enoyl-sn-glycerol 3-phosphate [periplasm]
   Genes: WP_022705190.1

61. Phosphatidate transport via ABC system (n-C18:0, periplasm)
   ATP [cytosol] + H2O [cytosol] + 1,2-dioctadecanoyl-sn-glycerol 3-phosphate [cytosol] → ADP [cytosol] + H+ [cytosol] + Phosphate [cytosol] + 1,2-dioctadecanoyl-sn-glycerol 3-phosphate [periplasm]
   Genes: WP_022705190.1

62. Phosphatidate transport via ABC system (n-C18:1, periplasm)
   ATP [cytosol] + H2O [cytosol] + 1,2-dioctadec-11-enoyl-sn-glycerol 3-phosphate [cytosol] → ADP [cytosol] + H+ [cytosol] + Phosphate [cytosol] + 1,2-dioctadec-11-enoyl-sn-glycerol 3-phosphate [periplasm]
   Genes: WP_022705190.1

63. Phosphatidylethanolamine transport via ABC system (n-C12:0, periplasm)
   ATP [cytosol] + H2O [cytosol] + Phosphatidylethanolamine (didodecanoyl, n-C12:0) [cytosol] → ADP [cytosol] + H+ [cytosol] + Phosphate [cytosol] + Phosphatidylethanolamine (didodecanoyl, n-C12:0) [periplasm]
   Genes: WP_022703685.1 or WP_022705190.1

64. Phosphatidylethanolamine transport via ABC system (n-C14:0, periplasm)
   ATP [cytosol] + H2O [cytosol] + Phosphatidylethanolamine (ditetradecanoyl, n-C14:0) [cytosol] → ADP [cytosol] + H+ [cytosol] + Phosphate [cytosol] + Phosphatidylethanolamine (ditetradecanoyl, n-C14:0) [periplasm]
   Genes: WP_022705190.1

65. Phosphatidylethanolamine transport via ABC system (n-C14:1, periplasm)
   ATP [cytosol] + H2O [cytosol] + Phosphatidylethanolamine (ditetradec-7-enoyl, n-C14:1) [cytosol] → ADP [cytosol] + H+ [cytosol] + Phosphate [cytosol] + Phosphatidylethanolamine (ditetradec-7-enoyl, n-C14:1) [periplasm]
   Genes: WP_022705190.1

66. Phosphatidylethanolamine transport via ABC system (n-C16:0, periplasm)
   ATP [cytosol] + H2O [cytosol] + Phosphatidylethanolamine (dihexadecanoyl, n-C16:0) [cytosol] → ADP [cytosol] + H+ [cytosol] + Phosphate [cytosol] + Phosphatidylethanolamine (dihexadecanoyl, n-C16:0) [periplasm]
   Genes: WP_022703685.1 or WP_022705190.1

67. Phosphatidylethanolamine transport via ABC system (n-C16:1, periplasm)
   ATP [cytosol] + H2O [cytosol] + Phosphatidylethanolamine (dihexadec-9enoyl, n-C16:1) [cytosol] → ADP [cytosol] + H+ [cytosol] + Phosphate [cytosol] + Phosphatidylethanolamine (dihexadec-9enoyl, n-C16:1) [periplasm]
   Genes: WP_022703685.1 or WP_022705190.1

68. Phosphatidylethanolamine transport via ABC system (n-C18:0, periplasm)
   ATP [cytosol] + H2O [cytosol] + Phosphatidylethanolamine (dioctadecanoyl, n-C18:0) [cytosol] → ADP [cytosol] + H+ [cytosol] + Phosphate [cytosol] + Phosphatidylethanolamine (dioctadecanoyl, n-C18:0) [periplasm]
   Genes: WP_022703685.1 or WP_022705190.1

69. Phosphatidylethanolamine transport via ABC system (n-C18:1, periplasm)
   ATP [cytosol] + H2O [cytosol] + Phosphatidylethanolamine (dioctadec-11-enoyl, n-C18:1) [cytosol] → ADP [cytosol] + H+ [cytosol] + Phosphate [cytosol] + Phosphatidylethanolamine (dioctadec-11-enoyl, n-C18:1) [periplasm]
   Genes: WP_022703685.1 or WP_022705190.1

70. Phosphatidylglycerol transport via ABC system (n-C12:0, periplasm)
   ATP [cytosol] + H2O [cytosol] + Phosphatidylglycerol (didodecanoyl, n-C12:0) [cytosol] → ADP [cytosol] + H+ [cytosol] + Phosphate [cytosol] + Phosphatidylglycerol (didodecanoyl, n-C12:0) [periplasm]
   Genes: WP_022705190.1

71. Phosphatidylglycerol transport via ABC system (n-C14:0, periplasm)
   ATP [cytosol] + H2O [cytosol] + Phosphatidylglycerol (ditetradecanoyl, n-C14:0) [cytosol] → ADP [cytosol] + H+ [cytosol] + Phosphate [cytosol] + Phosphatidylglycerol (ditetradecanoyl, n-C14:0) [periplasm]
   Genes: WP_022705190.1

72. Phosphatidylglycerol transport via ABC system (n-C14:1, periplasm)
   ATP [cytosol] + H2O [cytosol] + Phosphatidylglycerol (ditetradec-7-enoyl, n-C14:1) [cytosol] → ADP [cytosol] + H+ [cytosol] + Phosphate [cytosol] + Phosphatidylglycerol (ditetradec-7-enoyl, n-C14:1) [periplasm]
   Genes: WP_022705190.1

73. Phosphatidylglycerol transport via ABC system (n-C16:0, periplasm)
   ATP [cytosol] + H2O [cytosol] + Phosphatidylglycerol (dihexadecanoyl, n-C16:0) [cytosol] → ADP [cytosol] + H+ [cytosol] + Phosphate [cytosol] + Phosphatidylglycerol (dihexadecanoyl, n-C16:0) [periplasm]
   Genes: WP_022705190.1

74. Phosphatidylglycerol transport via ABC system (n-C16:1, periplasm)
   ATP [cytosol] + H2O [cytosol] + Phosphatidylglycerol (dihexadec-9-enoyl, n-C16:1) [cytosol] → ADP [cytosol] + H+ [cytosol] + Phosphate [cytosol] + Phosphatidylglycerol (dihexadec-9-enoyl, n-C16:1) [periplasm]
   Genes: WP_022705190.1

75. Phosphatidylglycerol transport via ABC system (n-C18:0, periplasm)
   ATP [cytosol] + H2O [cytosol] + Phosphatidylglycerol (dioctadecanoyl, n-C18:0) [cytosol] → ADP [cytosol] + H+ [cytosol] + Phosphate [cytosol] + Phosphatidylglycerol (dioctadecanoyl, n-C18:0) [periplasm]
   Genes: WP_022705190.1

76. Phosphatidylglycerol transport via ABC system (n-C18:1, periplasm)
   ATP [cytosol] + H2O [cytosol] + Phosphatidylglycerol (dioctadec-11-enoyl, n-C18:1) [cytosol] → ADP [cytosol] + H+ [cytosol] + Phosphate [cytosol] + Phosphatidylglycerol (dioctadec-11-enoyl, n-C18:1) [periplasm]
   Genes: WP_022705190.1

77. Phosphatidylglycerophosphate transport via ABC system (n-C12:0, periplasm)
   ATP [cytosol] + H2O [cytosol] + Phosphatidylglycerophosphate (didodecanoyl, n-C12:0) [cytosol] → ADP [cytosol] + H+ [cytosol] + Phosphate [cytosol] + Phosphatidylglycerophosphate (didodecanoyl, n-C12:0) [periplasm]
   Genes: WP_022703685.1 or WP_022705190.1

78. Phosphatidylglycerophosphate transport via ABC system (n-C14:0, periplasm)
   ATP [cytosol] + H2O [cytosol] + Phosphatidylglycerophosphate (ditetradecanoyl, n-C14:0) [cytosol] → ADP [cytosol] + H+ [cytosol] + Phosphate [cytosol] + Phosphatidylglycerophosphate (ditetradecanoyl, n-C14:0) [periplasm]
   Genes: WP_022705190.1

79. Phosphatidylglycerophosphate transport via ABC system (n-C14:1, periplasm)
   ATP [cytosol] + H2O [cytosol] + Phosphatidylglycerophosphate (ditetradec-7-enoyl, n-C14:1) [cytosol] → ADP [cytosol] + H+ [cytosol] + Phosphate [cytosol] + Phosphatidylglycerophosphate (ditetradec-7-enoyl, n-C14:1) [periplasm]
   Genes: WP_022705190.1

80. Phosphatidylglycerophosphate transport via ABC system (n-C16:0, periplasm)
   ATP [cytosol] + H2O [cytosol] + Phosphatidylglycerophosphate (dihexadecanoyl, n-C16:0) [cytosol] → ADP [cytosol] + H+ [cytosol] + Phosphate [cytosol] + Phosphatidylglycerophosphate (dihexadecanoyl, n-C16:0) [periplasm]
   Genes: WP_022703685.1 or WP_022705190.1

81. Phosphatidylglycerophosphate transport via ABC system (n-C16:1, periplasm)
   ATP [cytosol] + H2O [cytosol] + Phosphatidylglycerophosphate (dihexadec-9-enoyl, n-C16:1) [cytosol] → ADP [cytosol] + H+ [cytosol] + Phosphate [cytosol] + Phosphatidylglycerophosphate (dihexadec-9-enoyl, n-C16:1) [periplasm]
   Genes: WP_022703685.1 or WP_022705190.1

82. Phosphatidylglycerophosphate transport via ABC system (n-C18:0, periplasm)
   ATP [cytosol] + H2O [cytosol] + Phosphatidylglycerophosphate (dioctadecanoyl, n-C18:0) [cytosol] → ADP [cytosol] + H+ [cytosol] + Phosphate [cytosol] + Phosphatidylglycerophosphate (dioctadecanoyl, n-C18:0) [periplasm]
   Genes: WP_022703685.1 or WP_022705190.1

83. Phosphatidylglycerophosphate transport via ABC system (n-C18:1, periplasm)
   ATP [cytosol] + H2O [cytosol] + Phosphatidylglycerophosphate (dioctadec-11-enoyl, n-C18:1) [cytosol] → ADP [cytosol] + H+ [cytosol] + Phosphate [cytosol] + Phosphatidylglycerophosphate (dioctadec-11-enoyl, n-C18:1) [periplasm]
   Genes: WP_022703685.1 or WP_022705190.1

84. Phosphate transport in via three Na+ symporter (periplasm)
   3 Sodium [periplasm] + Phosphate [periplasm] → 3 Sodium [cytosol] + Phosphate [cytosol]
   Genes: WP_022703095.1

85. H+/Propionate symporter (periplasm)
   H+ [periplasm] + Propionate (n-C3:0) [periplasm] → H+ [cytosol] + Propionate (n-C3:0) [cytosol]
   Genes: WP_022704448.1

86. Na+/Propionate symporter (periplasm)
   Sodium [periplasm] + Propionate (n-C3:0) [periplasm] → Sodium [cytosol] + Propionate (n-C3:0) [cytosol]
   Genes: WP_022704448.1

87. L-proline transport via ABC system (periplasm)
   ATP [cytosol] + H2O [cytosol] + L-Proline [periplasm] → ADP [cytosol] + H+ [cytosol] + Phosphate [cytosol] + L-Proline [cytosol]
   Genes: (WP_022702958.1 and WP_022702960.1 and WP_028913689.1) or (WP_022704908.1 and WP_022704909.1 and WP_022704910.1 and WP_028914102.1)

88. L-proline reversible transport via proton symport (periplasm)
   H+ [periplasm] + L-Proline [periplasm] ⇌ H+ [cytosol] + L-Proline [cytosol]

89. L-Prolinylglycine (Pro-Gly) transport via ABC system (periplasm)
   ATP [cytosol] + H2O [cytosol] + L-Prolinylglycine [periplasm] → ADP [cytosol] + H+ [cytosol] + Phosphate [cytosol] + L-Prolinylglycine [cytosol]

90. Putrescine transport via ABC system (periplasm), EC 3.6.3.31
   ATP [cytosol] + H2O [cytosol] + Putrescine [periplasm] → ADP [cytosol] + H+ [cytosol] + Phosphate [cytosol] + Putrescine [cytosol]
   Genes: WP_022702825.1 or (WP_022702825.1 and WP_022702826.1 and WP_022702829.1 and WP_028913655.1) or (WP_022703033.1 and WP_022703035.1 and WP_022703805.1 and WP_028913708.1) or (WP_022703033.1 and WP_022703035.1 and WP_022703805.1 and WP_028913721.1) or (WP_022703033.1 and WP_022703803.1 and WP_022703805.1 and WP_028913708.1) or (WP_022703034.1 and WP_022703035.1 and WP_022703804.1 and WP_028913708.1) or (WP_022703035.1 and WP_022703804.1 and WP_022703805.1 and WP_028913708.1)

91. Pyruvate reversible transport via proton symport (periplasm)
   H+ [periplasm] + Pyruvate [periplasm] ⇌ H+ [cytosol] + Pyruvate [cytosol]
   Genes: WP_022704448.1

92. Pyruvate transport via sodium symport
   Sodium [periplasm] + Pyruvate [periplasm] → Sodium [cytosol] + Pyruvate [cytosol]
   Genes: WP_022704448.1

93. D-ribose transport via ABC system (periplasm), EC 3.6.3.17
   ATP [cytosol] + H2O [cytosol] + D-Ribose [periplasm] → ADP [cytosol] + H+ [cytosol] + Phosphate [cytosol] + D-Ribose [cytosol]
   Genes: WP_022702694.1

94. Salmochelin S4 transport via ABC system periplasm
   ATP [cytosol] + H2O [cytosol] + Salmochelin-S4 [cytosol] → ADP [cytosol] + H+ [cytosol] + Phosphate [cytosol] + Salmochelin-S4 [periplasm]
   Genes: WP_081647618.1

95. Sulfoacetate transport via ABC system (periplasm)
   ATP [cytosol] + H2O [cytosol] + Sulfoacetate [periplasm] → ADP [cytosol] + H+ [cytosol] + Phosphate [cytosol] + Sulfoacetate [cytosol]

96. Taurine transport via ABC system (periplasm), EC 3.6.3.36
   ATP [cytosol] + H2O [cytosol] + Taurine [periplasm] → ADP [cytosol] + H+ [cytosol] + Phosphate [cytosol] + Taurine [cytosol]

97. L-threonine efflux transport via proton antiport (periplasm)
   L-Threonine [cytosol] + H+ [periplasm] → H+ [cytosol] + L-Threonine [periplasm]
   Genes: WP_022703847.1

98. UHBZ1t LPAREN pp RPAREN
   H+ [periplasm] + 4-Hydroxybenzoate [periplasm] ⇌ 4-Hydroxybenzoate [cytosol] + H+ [cytosol]

99. Urea transport via facilitate diffusion (periplasm)
   Urea [periplasm] ⇌ Urea [cytosol]

100. L-valine transport via ABC system (periplasm)
   ATP [cytosol] + H2O [cytosol] + L-Valine [periplasm] → ADP [cytosol] + H+ [cytosol] + Phosphate [cytosol] + L-Valine [cytosol]
   Genes: WP_022704908.1 and WP_022704909.1 and WP_022704910.1 and WP_028914102.1

101. Vanillinproton symport transport
   H+ [periplasm] + Vanillin [periplasm] ⇌ H+ [cytosol] + Vanillin [cytosol]

102. L-arginine transport via ABC system (periplasm), EC 3.6.3.21
   ATP [cytosol] + H2O [cytosol] + L-Arginine [periplasm] → ADP [cytosol] + L-Arginine [cytosol] + H+ [cytosol] + Phosphate [cytosol]
   Genes: (WP_022702714.1 and WP_022705070.1) or (WP_022702949.1 and WP_022702950.1 and WP_022704020.1 and WP_028913914.1) or (WP_022702949.1 and WP_022704020.1 and WP_022704021.1 and WP_028913914.1) or (WP_022704020.1 and WP_022704021.1 and WP_022704022.1 and WP_028913914.1) or (WP_022704908.1 and WP_022704909.1 and WP_022704910.1 and WP_028914102.1)

103. Arginine/agmatine antiport (periplasm)
   Agmatine [cytosol] + L-Arginine [periplasm] ⇌ L-Arginine [cytosol] + Agmatine [periplasm]

104. L-arginine transport out via proton antiport (cytoplasm to periplasm)
   L-Arginine [cytosol] + H+ [periplasm] → H+ [cytosol] + L-Arginine [periplasm]
   Genes: WP_022704385.1

105. Arsenate reversible transport via symport (periplasm)
   H+ [periplasm] + Arsenate [periplasm] ⇌ Arsenate [cytosol] + H+ [cytosol]

106. Arsenate transporter via sodium antiport (periplasm)
   Arsenate [cytosol] + Sodium [periplasm] → Sodium [cytosol] + Arsenate [periplasm]
   Genes: WP_022705612.1

107. L-cysteine uptake via ABC system (periplasm), EC 3.6.3.21
   ATP [cytosol] + H2O [cytosol] + L-Cysteine [periplasm] → ADP [cytosol] + L-Cysteine [cytosol] + H+ [cytosol] + Phosphate [cytosol]
   Genes: WP_022702716.1 and WP_022705070.1 and WP_022705071.1

108. L-cysteine export via facilitated transport
   L-Cysteine [cytosol] → L-Cysteine [periplasm]
   Genes: WP_022703078.1

109. Indole transport via proton symport, irreversible (periplasm)
   H+ [cytosol] + Indole [cytosol] → H+ [periplasm] + Indole [periplasm]
   Genes: WP_022704930.1 or (WP_022702431.1 and WP_022704520.1) or (WP_022702431.1 and WP_022703398.1 and WP_022704520.1) or (WP_022703398.1 and WP_022704520.1 and WP_022704521.1)

110. Indole transport via proton symport, reversible (periplasm)
   H+ [periplasm] + Indole [periplasm] ⇌ H+ [cytosol] + Indole [cytosol]

111. L-lysine transport via ABC system (periplasm), EC 3.6.3.21
   ATP [cytosol] + H2O [cytosol] + L-Lysine [periplasm] → ADP [cytosol] + H+ [cytosol] + L-Lysine [cytosol] + Phosphate [cytosol]
   Genes: (WP_022702714.1 and WP_022705070.1) or (WP_022702949.1 and WP_022702950.1 and WP_022704020.1 and WP_028913914.1) or (WP_022702949.1 and WP_022704020.1 and WP_022704021.1 and WP_028913914.1) or (WP_022704020.1 and WP_022704021.1 and WP_022704022.1 and WP_028913914.1)

112. L-lysine transport out via proton antiport (cytoplasm to periplasm)
   L-Lysine [cytosol] + H+ [periplasm] → H+ [cytosol] + L-Lysine [periplasm]
   Genes: WP_022704385.1 or WP_033419430.1

113. Spermidine transport via ABC system (periplasm), EC 3.6.3.31
   ATP [cytosol] + H2O [cytosol] + Spermidine [periplasm] → ADP [cytosol] + H+ [cytosol] + Phosphate [cytosol] + Spermidine [cytosol]
   Genes: (WP_022702825.1 and WP_022702826.1 and WP_022702829.1 and WP_028913655.1) or (WP_022703034.1 and WP_022703035.1 and WP_022703804.1 and WP_028913708.1)

114. Spermidine transport out via proton antiport (periplasm)
   Spermidine [cytosol] + H+ [periplasm] → H+ [cytosol] + Spermidine [periplasm]